Pathway: Cobalamin transport and metabolism - Aureococcus anophagefferens
KEGG pathway aaf04980
Organism: Aureococcus anophagefferens (Eukaryotes > Protists > Stramenopiles > Pelagophytes)
Genes are placed on KEGG's reference pathway by orthology. The organism may not use every step.
Class: Organismal Systems > Digestive system

Interactions and regulation (reference wiring, genes placed by orthology):
- Key: -> activation, -| inhibition, => induced expression, =| repressed expression, --- binding, -+- dissociation, ..> indirect effect, -/- lost interaction, ... state change.
- Cobamide coenzyme -> MCM1

Genes:
- AURANDRAFT_33739: hypothetical protein [K14617]
- MCM1 (AURANDRAFT_26280): hypothetical protein [K01847; EC 5.4.99.2]
